GDP-L-fucose biosynthesis via de novo pathway in Streptomyces sedi

Class: Nucleotide-sugar biosynthesis. Proteins placed by automatic annotation (unreviewed entries).

Sub-pathway: GDP-L-fucose from GDP-alpha-D-mannose
Step 2 of 2: GDP-L-fucose synthase (EC 1.1.1.271). Genes: fcl (FH715_10785, A0A5C4V5A8)
  GDP-beta-L-fucose + NADP(+) = GDP-4-dehydro-alpha-D-rhamnose + NADPH + H(+) [RHEA:18885]
